Pathway: Peptidoglycan biosynthesis - Alkalibacter rhizosphaerae
KEGG pathway alka00550
Organism: Alkalibacter rhizosphaerae (Prokaryotes > Bacteria > Clostridia > Alkalibacter)
The steps and any description are KEGG's general ones. This genome's genes are matched to them by orthology.
Class: Metabolism > Glycan biosynthesis and metabolism

## Reactions
- UDP-N-acetyl-alpha-D-glucosamine => UDP-N-acetyl-3-(1-carboxyvinyl)-D-glucosamine. Phosphoenolpyruvate + UDP-N-acetyl-alpha-D-glucosamine <=> UDP-N-acetyl-3-(1-carboxyvinyl)-D-glucosamine + Orthophosphate (R00660, EC 2.5.1.7). Catalysed by UDP-N-acetylglucosamine 1-carboxyvinyltransferase: J0B03_07860.
- UDP-N-acetyl-3-(1-carboxyvinyl)-D-glucosamine => UDP-N-acetylmuramate. UDP-N-acetylmuramate + NAD+ <=> UDP-N-acetyl-3-(1-carboxyvinyl)-D-glucosamine + NADH + H+ (R03191, EC 1.3.1.98). Catalysed by UDP-N-acetylmuramate dehydrogenase: murB (J0B03_08295).
- UDP-N-acetylmuramate => UDP-N-acetylmuramoyl-L-alanine. ATP + UDP-N-acetylmuramate + L-Alanine <=> ADP + Orthophosphate + UDP-N-acetylmuramoyl-L-alanine (R03193, EC 6.3.2.8). Catalysed by UDP-N-acetylmuramate--alanine ligase: murC (J0B03_06245).
- UDP-N-acetylmuramoyl-L-alanine => UDP-N-acetylmuramoyl-L-alanyl-D-glutamate. ATP + UDP-N-acetylmuramoyl-L-alanine + D-Glutamate <=> ADP + Orthophosphate + UDP-N-acetylmuramoyl-L-alanyl-D-glutamate (R02783, EC 6.3.2.9). Catalysed by UDP-N-acetylmuramoylalanine--D-glutamate ligase: murD (J0B03_02245).
- UDP-N-acetylmuramoyl-L-alanyl-gamma-D-glutamyl-L-lysine + D-Alanyl-D-alanine => UDPMurNAc(oyl-L-Ala-D-gamma-Glu-L-Lys-D-Ala-D-Ala). ATP + UDP-N-acetylmuramoyl-L-alanyl-gamma-D-glutamyl-L-lysine + D-Alanyl-D-alanine <=> ADP + Orthophosphate + UDPMurNAc(oyl-L-Ala-D-gamma-Glu-L-Lys-D-Ala-D-Ala) (R04573, EC 6.3.2.10). Catalysed by UDP-N-acetylmuramoyl-tripeptide--D-alanyl-D-alanine ligase: J0B03_02255.
- UDPMurNAc(oyl-L-Ala-D-gamma-Glu-L-Lys-D-Ala-D-Ala) + di-trans,poly-cis-Undecaprenyl phosphate => MurAc(oyl-L-Ala-D-gamma-Glu-L-Lys-D-Ala-D-Ala)-diphospho-undecaprenol. UDPMurNAc(oyl-L-Ala-D-gamma-Glu-L-Lys-D-Ala-D-Ala) + di-trans,poly-cis-Undecaprenyl phosphate <=> UMP + MurAc(oyl-L-Ala-D-gamma-Glu-L-Lys-D-Ala-D-Ala)-diphospho-undecaprenol (R05629, EC 2.7.8.13). Catalysed by phospho-N-acetylmuramoyl-pentapeptide-transferase: J0B03_02250.
- MurAc(oyl-L-Ala-D-gamma-Glu-L-Lys-D-Ala-D-Ala)-diphospho-undecaprenol => Undecaprenyl-diphospho-N-acetylmuramoyl-(N-acetylglucosamine)-L-alanyl-gamma-D-glutamyl-L-lysyl-D-alanyl-D-alanine. MurAc(oyl-L-Ala-D-gamma-Glu-L-Lys-D-Ala-D-Ala)-diphospho-undecaprenol + UDP-N-acetyl-alpha-D-glucosamine <=> Undecaprenyl-diphospho-N-acetylmuramoyl-(N-acetylglucosamine)-L-alanyl-gamma-D-glutamyl-L-lysyl-D-alanyl-D-alanine + UDP (R05662, EC 2.4.1.227). Catalysed by UDP-N-acetylglucosamine--N-acetylmuramyl-(pentapeptide) pyrophosphoryl-undecaprenol N-acetylglucosamine transferase: murG (J0B03_02235).
- UDP-N-acetylmuramoyl-L-alanyl-D-glutamate => UDP-N-acetylmuramoyl-L-alanyl-gamma-D-glutamyl-meso-2,6-diaminopimelate. ATP + UDP-N-acetylmuramoyl-L-alanyl-D-glutamate + meso-2,6-Diaminoheptanedioate <=> ADP + Orthophosphate + UDP-N-acetylmuramoyl-L-alanyl-gamma-D-glutamyl-meso-2,6-diaminopimelate (R02788, EC 6.3.2.13). Catalysed by UDP-N-acetylmuramoyl-L-alanyl-D-glutamate--2,6-diaminopimelate ligase: J0B03_02260.
- UDP-N-acetylmuramoyl-L-alanyl-gamma-D-glutamyl-meso-2,6-diaminopimelate + D-Alanyl-D-alanine => UDP-N-acetylmuramoyl-L-alanyl-D-glutamyl-6-carboxy-L-lysyl-D-alanyl-D-alanine. ATP + UDP-N-acetylmuramoyl-L-alanyl-gamma-D-glutamyl-meso-2,6-diaminopimelate + D-Alanyl-D-alanine <=> ADP + Orthophosphate + UDP-N-acetylmuramoyl-L-alanyl-D-glutamyl-6-carboxy-L-lysyl-D-alanyl-D-alanine (R04617, EC 6.3.2.10). Catalysed by UDP-N-acetylmuramoyl-tripeptide--D-alanyl-D-alanine ligase: J0B03_02255.
- UDP-N-acetylmuramoyl-L-alanyl-D-glutamyl-6-carboxy-L-lysyl-D-alanyl-D-alanine + di-trans,poly-cis-Undecaprenyl phosphate => Undecaprenyl-diphospho-N-acetylmuramoyl-L-alanyl-D-glutamyl-meso-2,6-diaminopimeloyl-D-alanyl-D-alanine. UDP-N-acetylmuramoyl-L-alanyl-D-glutamyl-6-carboxy-L-lysyl-D-alanyl-D-alanine + di-trans,poly-cis-Undecaprenyl phosphate <=> UMP + Undecaprenyl-diphospho-N-acetylmuramoyl-L-alanyl-D-glutamyl-meso-2,6-diaminopimeloyl-D-alanyl-D-alanine (R05630, EC 2.7.8.13). Catalysed by phospho-N-acetylmuramoyl-pentapeptide-transferase: J0B03_02250.
- Undecaprenyl-diphospho-N-acetylmuramoyl-L-alanyl-D-glutamyl-meso-2,6-diaminopimeloyl-D-alanyl-D-alanine => Undecaprenyl-diphospho-N-acetylmuramoyl-(N-acetylglucosamine)-L-alanyl-D-glutamyl-meso-2,6-diaminopimeloyl-D-alanyl-D-alanine. Undecaprenyl-diphospho-N-acetylmuramoyl-L-alanyl-D-glutamyl-meso-2,6-diaminopimeloyl-D-alanyl-D-alanine + UDP-N-acetyl-alpha-D-glucosamine <=> Undecaprenyl-diphospho-N-acetylmuramoyl-(N-acetylglucosamine)-L-alanyl-D-glutamyl-meso-2,6-diaminopimeloyl-D-alanyl-D-alanine + UDP (R05032, EC 2.4.1.227). Catalysed by UDP-N-acetylglucosamine--N-acetylmuramyl-(pentapeptide) pyrophosphoryl-undecaprenol N-acetylglucosamine transferase: murG.
- UDP-N-acetyl-3-(1-carboxyvinyl)-D-glucosamine => UDP-N-acetylmuramate. UDP-N-acetylmuramate + NADP+ <=> UDP-N-acetyl-3-(1-carboxyvinyl)-D-glucosamine + NADPH + H+ (R03192, EC 1.3.1.98). Catalysed by UDP-N-acetylmuramate dehydrogenase: murB.
- D-Alanine <=> D-Alanyl-D-alanine. ATP + 2 D-Alanine <=> ADP + Orthophosphate + D-Alanyl-D-alanine (R01150, EC 6.3.2.4). Catalysed by D-alanine-D-alanine ligase: J0B03_09950, J0B03_10155.
- di-trans,poly-cis-Undecaprenol => di-trans,poly-cis-Undecaprenyl phosphate. ATP + di-trans,poly-cis-Undecaprenol <=> ADP + di-trans,poly-cis-Undecaprenyl phosphate (R05626, EC 2.7.1.66). Catalysed by undecaprenol kinase: J0B03_11490.
- trans,trans-Farnesyl diphosphate => di-trans,poly-cis-Undecaprenyl diphosphate. trans,trans-Farnesyl diphosphate + 8 Isopentenyl diphosphate <=> di-trans,poly-cis-Undecaprenyl diphosphate + 8 Diphosphate (R06447, EC 2.5.1.31). Catalysed by undecaprenyl diphosphate synthase: J0B03_01020.
- di-trans,poly-cis-Undecaprenyl diphosphate => di-trans,poly-cis-Undecaprenyl phosphate. di-trans,poly-cis-Undecaprenyl diphosphate + H2O <=> di-trans,poly-cis-Undecaprenyl phosphate + Orthophosphate (R05627, EC 3.6.1.27). Catalysed by undecaprenyl-diphosphatase: J0B03_00495; undecaprenyl-diphosphatase: J0B03_05130.

## Other genes on the map
- J0B03_00830: transglycosylase domain-containing protein [K05366; EC 2.4.99.28, 3.4.16.4]
- J0B03_11220: transglycosylase domain-containing protein [K05366; EC 2.4.99.28, 3.4.16.4]
- J0B03_09265: hypothetical protein [K05515; EC 3.4.16.4]
- J0B03_02265: PASTA domain-containing protein [K08384]
- J0B03_00570: peptidoglycan glycosyltransferase [K05364]
- J0B03_11180: D-alanyl-D-alanine carboxypeptidase [K07258; EC 3.4.16.4]
- J0B03_09010: M15 family metallopeptidase [K07260; EC 3.4.17.14]
